Pathway: Taurine and hypotaurine metabolism - Pseudonaja textilis (eastern brown snake)
KEGG pathway ptex00430
Organism: Pseudonaja textilis (eastern brown snake) (Eukaryotes > Animals > Reptiles > Squamata)
Projected from a reference pathway through KEGG orthologs, so not all of it need apply to this organism.
Class: Metabolism > Metabolism of other amino acids

[Reactions]
  L-Cysteine => 3-Sulfino-L-alanine. L-Cysteine + Oxygen <=> 3-Sulfino-L-alanine (R00893, EC 1.13.11.20). Catalysed by cysteine dioxygenase: CDO1 (113449176).
  L-Cysteate => Taurine. L-Cysteate <=> Taurine + CO2 (R01682, EC 4.1.1.15, 4.1.1.29). Catalysed by glutamate decarboxylase: GAD1 (113433907), 113436585, GAD2 (113442447); sulfinoalanine decarboxylase / aspartate 1-decarboxylase: CSAD (113444889), GADL1 (113441299).
  Taurine => 5-L-Glutamyl-taurine. (5-L-Glutamyl)-peptide + Taurine <=> Peptide + 5-L-Glutamyl-taurine (R01687, EC 2.3.2.2). Catalysed by gamma-glutamyltranspeptidase / glutathione hydrolase: GGT7 (113434441), 113436888; gamma-glutamyltranspeptidase / glutathione hydrolase / leukotriene-C4 hydrolase: GGT1 (113447032), GGT5 (113447033).
  Taurine => Taurocholate. Choloyl-CoA + Taurine <=> CoA + Taurocholate (R03720, EC 2.3.1.65). Catalysed by bile acid-CoA:amino acid N-acyltransferase: BAAT (113449132).
  3-Sulfino-L-alanine => Hypotaurine. 3-Sulfino-L-alanine <=> Hypotaurine + CO2 (R02466, EC 4.1.1.15, 4.1.1.29). Catalysed by glutamate decarboxylase: GAD1, 113436585, GAD2; sulfinoalanine decarboxylase / aspartate 1-decarboxylase: CSAD, GADL1.
  Hypotaurine => Taurine. Hypotaurine + NADPH + H+ + Oxygen <=> Taurine + NADP+ + H2O (R12959, EC 1.8.1.-). Catalysed by dimethylaniline monooxygenase (N-oxide forming) / hypotaurine monooxygenase: FMO4 (113438146), 113438148, 113438149, 113438150, FMO1 (113438151), 113438157, 113438163.
  Cysteamine => Hypotaurine. Cysteamine + Oxygen <=> Hypotaurine (R02467, EC 1.13.11.19). Catalysed by cysteamine dioxygenase: ADO (113453519), 113453520.

[Compounds on the reference map, across all species]
Pyruvate; Acetyl-CoA; L-Glutamate; 2-Oxoglutarate; Acetate; L-Alanine; Acetaldehyde; Sulfite; L-Cysteine; Acetyl phosphate; Taurine; L-Cysteate; Hypotaurine; Sulfoacetaldehyde; 3-Sulfino-L-alanine; Cysteamine; Taurocyamine; N-Phosphotaurocyamine; Taurocholate; 2-Hydroxyethanesulfonate; 5-L-Glutamyl-taurine; Aminoacetaldehyde; Sulfoacetate; Sulfoacetyl-CoA

[Related pathways]
  Cysteine and methionine metabolism; Glutathione metabolism; Pyruvate metabolism; Sulfur metabolism
